# Exopolysaccharide biosynthesis - Leptogranulimonas caecicola
KEGG pathway lcal00543
Organism: Leptogranulimonas caecicola (Prokaryotes > Bacteria > Actinomycetota > Leptogranulimonas)
The steps and any description are KEGG's general ones. This genome's genes are matched to them by orthology.
Class: Metabolism > Glycan biosynthesis and metabolism

## Genes
cysE (ATTO_04570): serine acetyltransferase [K00640; EC 2.3.1.30]
